Organism: Cellulomonas xylanilytica. Proteins placed by automatic annotation (unreviewed entries).

Sub-pathway: D-alanine from L-alanine
Step 1 of 1: alanine racemase (EC 5.1.1.1). Genes: alr (CXY01_27080, A0A510V5N8)
  L-alanine = D-alanine [RHEA:20249]

Pathway: D-alanine biosynthesis (amino-acid biosynthesis) in Cellulomonas xylanilytica.
